Pathway: Protein export - Bacillus cabrialesii
KEGG pathway bcab03060
Organism: Bacillus cabrialesii (Prokaryotes > Bacteria > Bacilli > Bacillus)
Projected from a reference pathway through KEGG orthologs, so not all of it need apply to this organism.
Class: Genetic Information Processing > Folding, sorting and degradation

The protein export is the active transport of proteins from the cytoplasm to the exterior of the cell, or to the periplasmic compartment in Gram-negative bacteria. The sec dependent pathway is the general protein export system that transports newly synthesized proteins into or across the cell membrane. The translocation channel is formed from a conserved trimeric membrane protein complex, called the Sec61/SecY complex. The twin-arginine translocation (Tat) pathway is another protein transport system that transports folded proteins in bacteria, archaea, and chloroplasts. Many Tat systems comprise three functionally different membrane proteins, TatA, TatB, and TatC, but TatA and TatE seem to have overlapping functions, with TatA having by far the more important role.

Genes
* secY (EFK13_00830): preprotein translocase subunit SecY [K03076]
* secE (EFK13_00650): preprotein translocase subunit SecE [K03073]
* secG (EFK13_17295): preprotein translocase subunit SecG [K03075]
* secDF (EFK13_14035): protein translocase subunit SecDF [K12257]
* yajC (EFK13_14060): preprotein translocase subunit YajC [K03210]
* EFK13_12135: membrane protein insertase YidC [K03217]
* spoIIIJ (EFK13_21050): YidC family membrane integrase SpoIIIJ [K03217]
* secA (EFK13_18120): preprotein translocase subunit SecA [K03070; EC 7.4.2.8]
* ffh (EFK13_08815): signal recognition particle protein [K03106; EC 3.6.5.4]
* ffs (EFK13_00130): signal recognition particle sRNA large type [K01983]
* ftsY (EFK13_08800): signal recognition particle-docking protein FtsY [K03110]
* tatAD (EFK13_01705): sec-independent protein translocase protein TatAD [K03116]
* tatAY (EFK13_03545): sec-independent protein translocase protein TatAY [K03116]
* EFK13_09780: twin-arginine translocase TatA/TatE family subunit [K03116]
* tatC (EFK13_01710): twin-arginine translocase subunit TatC [K03118]
* tatC (EFK13_03550): twin-arginine translocase subunit TatC [K03118]
* lepB (EFK13_02455): signal peptidase I [K03100; EC 3.4.21.89]
* lepB (EFK13_05915): signal peptidase I [K03100; EC 3.4.21.89]
* lepB (EFK13_08000): signal peptidase I [K03100; EC 3.4.21.89]
* lepB (EFK13_11820): signal peptidase I [K03100; EC 3.4.21.89]
* lspA (EFK13_08550): signal peptidase II [K03101; EC 3.4.23.36]
* EFK13_12520: signal peptidase I [K13280; EC 3.4.21.89]
